Pathway: Vancomycin resistance - Leptolyngbya sp. NIES-3755
KEGG pathway len01502
Organism: Leptolyngbya sp. NIES-3755 (Prokaryotes > Bacteria > Cyanobacteriota > Leptolyngbya)
Projected from a reference pathway through KEGG orthologs, so not all of it need apply to this organism.
Class: Human Diseases > Drug resistance: antimicrobial

[Genes]
* LEP3755_56150: peptidase M15D, vanX D-ala-D-ala dipeptidase [K08641; EC 3.4.13.22]
* LEP3755_00070: peptidase M15D vanX D-ala-D-ala dipeptidase [K08641; EC 3.4.13.22]
* LEP3755_27700: D-alanylalanine synthetase [K01921; EC 6.3.2.4]
* LEP3755_25230: alanine racemase [K01775; EC 5.1.1.1]
* LEP3755_31250: UDP-N-acetylmuramoylalanyl-D-glutamyl-2,6-diaminopimelate/D-alanyl-D-alanyl ligase [K01929; EC 6.3.2.10]
* LEP3755_37140: phospho-N-acetylmuramoyl-pentapeptidetransferase [K01000; EC 2.7.8.13]
* LEP3755_13280: UDP-N-acetylglucosamine--N-acetylmuramyl-(pentapeptide) pyrophosphoryl-undecaprenol N-acetylglucosamine transferase [K02563; EC 2.4.1.227]
* LEP3755_55630: peptidase M15B and M15C DD-carboxypeptidase VanY/endolysin [K07260; EC 3.4.17.14]
* LEP3755_13920: hypothetical protein [K18353]
